Pathway: Protein processing in endoplasmic reticulum - Schistosoma haematobium (urinary blood fluke)
KEGG pathway shx04141
Organism: Schistosoma haematobium (urinary blood fluke) (Eukaryotes > Animals > other Protostomes > Flatworms)
Genes are placed on KEGG's reference pathway by orthology. The organism may not use every step.
Class: Genetic Information Processing > Folding, sorting and degradation

## Genes
* SEC61ALPHA (MS3_00007165): DSec61alpha [K10956]
* SEC62_1 (MS3_00009570): Translocation protein S62, variant 2 [K12275]
* SEC63 (MS3_00009172): secretory subunit [K09540]
* RPN1_1 (MS3_00004837): proteasome regulatory particle base subunit [K12666]
* RPN2_2 (MS3_00009601): proteasome regulatory particle base subunit, variant 2 [K12667]
* MS3_00005464: hypothetical protein [K12670]
* STT3B (MS3_00008714): Dolichyl-diphosphooligosaccharide--protein glycosyltransferase subunit stt3b [K07151; EC 2.4.99.18]
* TUSC3_1 (MS3_00000395): tumor suppressor candidate 3 [K19478]
* MS3_00007716: hypothetical protein [K01228; EC 3.2.1.106]
* HYOU1_1 (MS3_00010225): Hypoxia up-regulated protein 1 [K09486]
* HSPA5_1 (MS3_00001974): Endoplasmic reticulum chaperone BiP [K09490; EC 5.6.1.10]
* DNAJB11_1 (MS3_00010082): DnaJ sub [K09517]
* DNAJC3_1 (MS3_00001979): DnaJ sub [K09523]
